IMP biosynthesis via salvage pathway in Motilibacter peucedani

Class: Purine metabolism. Proteins placed by automatic annotation (unreviewed entries).

Sub-pathway: IMP from hypoxanthine
Step 1 of 1: hypoxanthine phosphoribosyltransferase (EC 2.4.2.8). Genes: CLV35_1741 (A0A420XPX0)
  IMP + diphosphate = hypoxanthine + 5-phospho-alpha-D-ribose 1-diphosphate [RHEA:17973]
  GMP + diphosphate = guanine + 5-phospho-alpha-D-ribose 1-diphosphate [RHEA:25424]
